Alanine and aspartate metabolism in Sutterella wadsworthensis ERR1203961
Subsystem of AGORA2 Sutterella wadsworthensis ERR1203961, a genome-scale metabolic model of Sutterella wadsworthensis ERR1203961, version 2.01. It holds 7 reactions and 17 genes.

1. Alanine Racemase, EC 5.1.1.1
   L-alanine <-> D-alanine  (cytosol)
   Genes: ERR1203961.contigs.RAST.CDS.1034

2. D-alanine--D-alanine ligase (EC 6.3.2.4)
   2 D-alanine + ATP -> ADP + D-Alanyl-D-alanine + H+ + phosphate  (cytosol)

3. L-Asparagine Amidohydrolase / Cyanoamino Acid Metabolism / Nitrogen Metabolism Ec:3.5.1.1 Ec:3.5.1.38
   L-asparagine + H2O -> L-aspartate + Ammonium  (cytosol)
   Genes: ERR1203961.contigs.RAST.CDS.1955 or ERR1203961.contigs.RAST.CDS.2360 or ERR1203961.contigs.RAST.CDS.129 or ERR1203961.contigs.RAST.CDS.1091

4. Argininosuccinate Synthase, EC 6.3.4.5
   L-aspartate + ATP + L-citrulline -> AMP + N(omega)-(L-Arginino)succinate + H+ + Diphosphate  (cytosol)
   Genes: ERR1203961.contigs.RAST.CDS.2357

5. Argininosuccinate Lyase, EC 4.3.2.1
   N(omega)-(L-Arginino)succinate <-> L-arginine + Fumarate  (cytosol)
   Genes: ERR1203961.contigs.RAST.CDS.1327 or ERR1203961.contigs.RAST.CDS.1353 or ERR1203961.contigs.RAST.CDS.592 or ERR1203961.contigs.RAST.CDS.1742 or ERR1203961.contigs.RAST.CDS.861 or ERR1203961.contigs.RAST.CDS.1193

6. L-aspartase, EC 4.3.1.1
   L-aspartate -> Fumarate + Ammonium  (cytosol)
   Genes: ERR1203961.contigs.RAST.CDS.1710 or ERR1203961.contigs.RAST.CDS.57

7. Aspartate Transaminase, EC 2.6.1.1
   2-Oxoglutarate + L-aspartate <-> L-glutamate + Oxaloacetate  (cytosol)
   Genes: ERR1203961.contigs.RAST.CDS.2508 or ERR1203961.contigs.RAST.CDS.1378 or ERR1203961.contigs.RAST.CDS.1301

Genes: ERR1203961.contigs.RAST.CDS.1034, ERR1203961.contigs.RAST.CDS.1327, ERR1203961.contigs.RAST.CDS.1353, ERR1203961.contigs.RAST.CDS.592, ERR1203961.contigs.RAST.CDS.1742, ERR1203961.contigs.RAST.CDS.861, ERR1203961.contigs.RAST.CDS.1193, ERR1203961.contigs.RAST.CDS.2357, ERR1203961.contigs.RAST.CDS.1710, ERR1203961.contigs.RAST.CDS.57, ERR1203961.contigs.RAST.CDS.2508, ERR1203961.contigs.RAST.CDS.1378, ERR1203961.contigs.RAST.CDS.1301, ERR1203961.contigs.RAST.CDS.1955, ERR1203961.contigs.RAST.CDS.2360, ERR1203961.contigs.RAST.CDS.129, ERR1203961.contigs.RAST.CDS.1091